A KEGG organism pathway
Organism: Streptomyces aquilus (Prokaryotes > Bacteria > Actinomycetota > Streptomyces)
Genes are placed on KEGG's reference pathway by orthology. The organism may not use every step.

[Genes]
whiG (EJC51_34310): RNA polymerase sigma factor WhiG [K02405]

Name of this pathway: Flagellar assembly - Streptomyces aquilus
KEGG pathway saqu02040
Class: Cellular Processes > Cell motility
